Organism: Fusarium floridanum. Proteins placed by automatic annotation (unreviewed entries).

Sub-pathway: D-ribose 5-phosphate from beta-D-ribopyranose
Step 2 of 2: ribokinase (EC 2.7.1.15). Genes: CEP51_012312 (A0A428QWI2), CEP51_011127 (A0A428RCC7)
  D-ribose + ATP = D-ribose 5-phosphate + ADP + H(+) [RHEA:13697]

Pathway: D-ribose degradation (carbohydrate metabolism) in Fusarium floridanum.
